A KEGG organism pathway
Organism: Pseudoalteromonas tetraodonis (Prokaryotes > Bacteria > other Gammaproteobacteria > Pseudoalteromonas)
The steps and any description are KEGG's general ones. This genome's genes are matched to them by orthology.

Reaction sequence 1
1) Pimeloyl-[acyl-carrier protein] => 8-Amino-7-oxononanoate. Pimeloyl-[acyl-carrier protein] + L-Alanine <=> 8-Amino-7-oxononanoate + Acyl-carrier protein + CO2 (R10124, EC 2.3.1.47). Catalysed by 8-amino-7-oxononanoate synthase: bioF (PTET_a1829).
2) New starting compound: Pimeloyl-CoA => 8-Amino-7-oxononanoate. Pimeloyl-CoA + L-Alanine <=> 8-Amino-7-oxononanoate + CoA + CO2 (R03210, EC 2.3.1.47). Catalysed by 8-amino-7-oxononanoate synthase: bioF.
3) 8-Amino-7-oxononanoate => 7,8-Diaminononanoate. S-Adenosyl-L-methionine + 8-Amino-7-oxononanoate <=> S-Adenosyl-4-methylthio-2-oxobutanoate + 7,8-Diaminononanoate (R03231, EC 2.6.1.62). Catalysed by adenosylmethionine---8-amino-7-oxononanoate aminotransferase: bioA (PTET_a1831).
4) 7,8-Diaminononanoate => Dethiobiotin. ATP + 7,8-Diaminononanoate + CO2 <=> ADP + Orthophosphate + Dethiobiotin (R03182, EC 6.3.3.3). Catalysed by dethiobiotin synthetase: bioD (PTET_a1827).
5) Dethiobiotin => Biotin. Dethiobiotin + Sulfur donor + 2 S-Adenosyl-L-methionine + 2 e- + 2 H+ <=> Biotin + 2 L-Methionine + 2 5'-Deoxyadenosine (R01078, EC 2.8.1.6). Catalysed by biotin synthase: bioB (PTET_a1830).

Reaction sequence 2 (genes listed for only part of it)
1) Malonyl-[acyl-carrier protein] => Malonyl-[acp] methyl ester. S-Adenosyl-L-methionine + Malonyl-[acyl-carrier protein] <=> S-Adenosyl-L-homocysteine + Malonyl-[acp] methyl ester (R09543, EC 2.1.1.197). Catalysed by malonyl-CoA O-methyltransferase: bioC (PTET_a1828).
2) Malonyl-[acp] methyl ester => 3-Ketoglutaryl-[acp] methyl ester. Malonyl-[acp] methyl ester + Malonyl-[acyl-carrier protein] <=> 3-Ketoglutaryl-[acp] methyl ester + CO2 + Acyl-carrier protein (R10115, EC 2.3.1.179, 2.3.1.41). Catalysed by 3-oxoacyl-[acyl-carrier-protein] synthase I: fabB (PTET_a2449); 3-oxoacyl-[acyl-carrier-protein] synthase II: fabF (PTET_a1446).
3) 3-Ketoglutaryl-[acp] methyl ester => 3-Hydroxyglutaryl-[acp] methyl ester. 3-Ketoglutaryl-[acp] methyl ester + NADPH + H+ <=> 3-Hydroxyglutaryl-[acp] methyl ester + NADP+ (R10116, EC 1.1.1.100). Catalysed by 3-oxoacyl-[acyl-carrier protein] reductase: fabG (PTET_a1444), fabG (PTET_a1747).
4) 3-Hydroxyglutaryl-[acp] methyl ester => Enoylglutaryl-[acp] methyl ester. 3-Hydroxyglutaryl-[acp] methyl ester <=> Enoylglutaryl-[acp] methyl ester + H2O (R10117, EC 4.2.1.59). Catalysed by 3-hydroxyacyl-[acyl-carrier-protein] dehydratase: fabZ (PTET_a2365).
5) Enoylglutaryl-[acp] methyl ester => Glutaryl-[acp] methyl ester. Reaction R10118. No gene is listed for this step.
6) Glutaryl-[acp] methyl ester => 3-Ketopimeloyl-[acp] methyl ester. Glutaryl-[acp] methyl ester + Malonyl-[acyl-carrier protein] <=> 3-Ketopimeloyl-[acp] methyl ester + CO2 + Acyl-carrier protein (R10119, EC 2.3.1.179, 2.3.1.41). Catalysed by 3-oxoacyl-[acyl-carrier-protein] synthase I: fabB; 3-oxoacyl-[acyl-carrier-protein] synthase II: fabF.
7) 3-Ketopimeloyl-[acp] methyl ester => 3-Hydroxypimeloyl-[acp] methyl ester. 3-Ketopimeloyl-[acp] methyl ester + NADPH + H+ <=> 3-Hydroxypimeloyl-[acp] methyl ester + NADP+ (R10120, EC 1.1.1.100). Catalysed by 3-oxoacyl-[acyl-carrier protein] reductase: fabG.
8) 3-Hydroxypimeloyl-[acp] methyl ester => Enoylpimeloyl-[acp] methyl ester. 3-Hydroxypimeloyl-[acp] methyl ester <=> Enoylpimeloyl-[acp] methyl ester + H2O (R10121, EC 4.2.1.59). Catalysed by 3-hydroxyacyl-[acyl-carrier-protein] dehydratase: fabZ.
9) Enoylpimeloyl-[acp] methyl ester => Pimeloyl-[acyl-carrier protein] methyl ester. Reaction R10122. No gene is listed for this step.
10) Pimeloyl-[acyl-carrier protein] methyl ester => Pimeloyl-[acyl-carrier protein]. Pimeloyl-[acyl-carrier protein] methyl ester + H2O <=> Pimeloyl-[acyl-carrier protein] + Methanol (R09725, EC 3.1.1.85). Catalysed by pimeloyl-[acyl-carrier protein] methyl ester esterase: bioH (PTET_a3319).

Further reactions
* 8-Amino-7-(carboxyamino)nonanoate => Dethiobiotin. 8-Amino-7-(carboxyamino)nonanoate + ATP <=> Dethiobiotin + ADP + Orthophosphate (R12934, EC 6.3.3.3). Catalysed by dethiobiotin synthetase: bioD.
* Biotin => Biotinyl-5'-AMP. ATP + Biotin <=> Diphosphate + Biotinyl-5'-AMP (R01074, EC 6.3.4.15). Catalysed by BirA family transcriptional regulator, biotin operon repressor / biotin---[acetyl-CoA-carboxylase] ligase: birA (PTET_a3397).
* Biotinyl-5'-AMP => Holo-[carboxylase]. Biotinyl-5'-AMP + Apo-[carboxylase] <=> AMP + Holo-[carboxylase] (R05145, EC 6.3.4.15). Catalysed by BirA family transcriptional regulator, biotin operon repressor / biotin---[acetyl-CoA-carboxylase] ligase: birA.

This pathway is Biotin metabolism - Pseudoalteromonas tetraodonis.
KEGG pathway ptd00780
Class: Metabolism > Metabolism of cofactors and vitamins

Modules complete in this genome
* Biotin biosynthesis, pimeloyl-ACP/CoA => biotin (M00123)
